Methylglyoxal degradation in Paracoccus yeei

Class: Secondary metabolite metabolism. Proteins placed by automatic annotation (unreviewed entries).

Sub-pathway: (R)-lactate from methylglyoxal
Step 2 of 2: hydroxyacylglutathione hydrolase (EC 3.1.2.6). Genes: gloB (A6J80_05905, A0A1V0GQL5)
  an S-(2-hydroxyacyl)glutathione + H2O = a 2-hydroxy carboxylate + glutathione + H(+) [RHEA:21864]
